One subsystem of EMBL GEMs Tsukamurella paurometabola DSM 20162, a genome-scale metabolic model of Tsukamurella paurometabola DSM 20162: 17 reactions and 17 genes.
The model file names no subsystems; reactions are grouped by the subsystem or pathway that their identifiers have in BiGG, VMH, KEGG or MetaCyc, so a group may be only a fragment of its pathway.

1. 3-hydroxyisobutyryl-CoA hydrolase, EC 3.1.2.4
   H2O + (S)-3-Hydroxyisobutyryl-CoA -> CoA + H+ + 3-Hydroxy-2-methylpropanoate  (cytosol)
   Genes: WP_013126075.1

2. 3-hydroxyisobutyrate dehydrogenase, EC 1.1.1.35
   NAD+ + 3-Hydroxy-2-methylpropanoate -> H+ + NADH + (S)-Methylmalonate semialdehyde  (cytosol)
   Genes: WP_013127668.1

3. Acetolactate synthase, EC 2.2.1.6
   H+ + 2 Pyruvate -> (S)-2-Acetolactate + CO2  (cytosol)
   Genes: WP_013127475.1 and WP_013127476.1

4. Acyl CoA dehydrogenase  isobutyryl CoA, EC 1.3.99.2
   O2 + 2 Isobutyryl-CoA -> 2 H2O + 2 2-Methylprop-2-enoyl-CoA  (cytosol)
   Genes: WP_013126493.1 or WP_013126749.1 or WP_013127904.1

5. Dihydroxy-acid dehydratase (2,3-dihydroxy-3-methylbutanoate), EC 4.2.1.9
   (R)-2,3-Dihydroxy-3-methylbutanoate -> 3-Methyl-2-oxobutanoate + H2O  (cytosol)
   Genes: WP_013127478.1

6. 2-isopropylmalate synthase, EC 2.3.3.13
   3-Methyl-2-oxobutanoate + Acetyl-CoA + H2O -> 3-Carboxy-3-hydroxy-4-methylpentanoate + CoA + H+  (cytosol)
   Genes: WP_013128550.1

7. 2-isopropylmalate hydratase, EC 4.2.1.33
   2-Isopropylmaleate + H2O <-> 3-Carboxy-3-hydroxy-4-methylpentanoate  (cytosol)
   Genes: (WP_013126198.1 and WP_013126199.1) or (WP_013127459.1 and WP_041944447.1)

8. Valine transaminase, EC 2.6.1.6
   2-Oxoglutarate + L-Valine <-> 3-Methyl-2-oxobutanoate + L-Glutamate  (cytosol)
   Genes: WP_013126179.1

9. Isoleucine transaminase, EC 2.6.1.42
   2-Oxoglutarate + L-Isoleucine <-> (S)-3-Methyl-2-oxopentanoate + L-Glutamate  (cytosol)
   Genes: WP_013126179.1

10. Leucine transaminase, EC 2.6.1.67
   2-Oxoglutarate + L-Leucine <-> 4-Methyl-2-oxopentanoate + L-Glutamate  (cytosol)
   Genes: WP_013126179.1

11. 3-isopropylmalate dehydrogenase, EC 1.1.1.85
   3-Carboxy-2-hydroxy-4-methylpentanoate + NAD+ -> 3-Carboxy-4-methyl-2-oxopentanoate + H+ + NADH  (cytosol)
   Genes: WP_013127467.1

12. 2-Oxo-4-methyl-3-carboxypentanoate decarboxylation, EC 1.1.1.85
   3-Carboxy-4-methyl-2-oxopentanoate + H+ -> 4-Methyl-2-oxopentanoate + CO2  (cytosol)
   Genes: none (spontaneous)

13. 3-isopropylmalate dehydratase, EC 4.2.1.33
   3-Carboxy-2-hydroxy-4-methylpentanoate <-> 2-Isopropylmaleate + H2O  (cytosol)
   Genes: (WP_013126198.1 and WP_013126199.1) or (WP_013127459.1 and WP_041944447.1)

14. L-threonine deaminase, EC 4.3.1.19
   L-Threonine -> 2-Oxobutanoate + Ammonium  (cytosol)
   Genes: WP_013126625.1

15. 2-aceto-2-hydroxybutanoate synthase, EC 2.2.1.6
   2-Oxobutanoate + H+ + Pyruvate -> (S)-2-Aceto-2-hydroxybutanoate + CO2  (cytosol)

16. Ketol-acid reductoisomerase (2-Acetolactate), EC 1.1.1.86
   (S)-2-Aceto-2-hydroxybutanoate + H+ + NADPH <-> (R)-2,3-Dihydroxy-3-methylpentanoate + NADP+  (cytosol)
   Genes: WP_041944448.1

17. Dihydroxy-acid dehydratase (2,3-dihydroxy-3-methylpentanoate), EC 4.2.1.9
   (R)-2,3-Dihydroxy-3-methylpentanoate -> (S)-3-Methyl-2-oxopentanoate + H2O  (cytosol)
   Genes: WP_013127478.1

Genes: WP_013126075.1, WP_013127475.1, WP_013127476.1, WP_013126493.1, WP_013126749.1, WP_013127904.1, WP_013127478.1, WP_013127668.1, WP_013126179.1, WP_013127467.1, WP_013126198.1, WP_013126199.1, WP_013127459.1, WP_041944447.1, WP_013128550.1, WP_041944448.1, WP_013126625.1

Subsystem: Valine, leucine, and isoleucine metabolism